N-acetylneuraminate degradation in Marininema halotolerans

Class: Amino-sugar metabolism. Proteins placed by automatic annotation (unreviewed entries).

Sub-pathway: D-fructose 6-phosphate from N-acetylneuraminate
Step 5 of 5: glucosamine-6-phosphate deaminase (EC 3.5.99.6). Genes: nagB (SAMN05444972_10874, A0A1I6SVT2)
  alpha-D-glucosamine 6-phosphate + H2O = beta-D-fructose 6-phosphate + NH4(+) [RHEA:12172]
